Pathway: Fluorobenzoate degradation - Novilysobacter ciconiae
KEGG pathway lcic00364
Organism: Novilysobacter ciconiae (Prokaryotes > Bacteria > other Gammaproteobacteria > Novilysobacter)
Derived from the reference map by orthology, which does not show that the pathway is active here.
Only part of this genome's gene assignments is listed here.
Class: Metabolism > Xenobiotics biodegradation and metabolism

[Reactions]
- 5-Fluoromuconolactone => 2-Maleylacetate. 5-Fluoromuconolactone + H2O <=> 2-Maleylacetate + Hydrofluoric acid (R08120, EC 3.1.1.45). Catalysed by carboxymethylenebutenolidase: INQ41_05810, INQ41_08590.
- 4-Fluoromuconolactone => 2-Maleylacetate. 4-Fluoromuconolactone + H2O <=> 2-Maleylacetate + Hydrofluoric acid (R08121, EC 3.1.1.45). Catalysed by carboxymethylenebutenolidase: INQ41_05810, INQ41_08590.
